A KEGG organism pathway
Organism: Spirosoma linguale (Prokaryotes > Bacteria > Bacteroidota > Spirosoma)
Genes are placed on KEGG's reference pathway by orthology. The organism may not use every step.

Reactions:
- 1-Acyl-sn-glycerol 3-phosphate => Phosphatidate. Phosphatidate + CoA <=> 1-Acyl-sn-glycerol 3-phosphate + Acyl-CoA (R02241, EC 2.3.1.51). Catalysed by 1-acyl-sn-glycerol-3-phosphate acyltransferase: Slin_4584, Slin_5448.
- 1-Acylglycerol => Glycerol. 1-Acylglycerol + H2O <=> Glycerol + Fatty acid (R01351, EC 3.1.1.23). Catalysed by acylglycerol lipase: Slin_3672, Slin_3674.
- Glycerol => sn-Glycerol 3-phosphate. ATP + Glycerol <=> ADP + sn-Glycerol 3-phosphate (R00847, EC 2.7.1.30). Catalysed by glycerol kinase: Slin_5935.
- Acyl phosphate + sn-Glycerol 3-phosphate => 1-Acyl-sn-glycerol 3-phosphate. Acyl phosphate + sn-Glycerol 3-phosphate <=> 1-Acyl-sn-glycerol 3-phosphate + Orthophosphate (R12241, EC 2.3.1.275). Catalysed by acyl phosphate:glycerol-3-phosphate acyltransferase: Slin_5952.
- 1,2-Diacyl-sn-glycerol => Phosphatidate. ATP + 1,2-Diacyl-sn-glycerol <=> ADP + Phosphatidate (R02240, EC 2.7.1.107). Catalysed by diacylglycerol kinase (ATP): Slin_1186.
- Digalactosyl-diacylglycerol => 1,2-Diacyl-3-beta-D-galactosyl-sn-glycerol. Digalactosyl-diacylglycerol + H2O <=> 1,2-Diacyl-3-beta-D-galactosyl-sn-glycerol + D-Galactose (R04470, EC 3.2.1.22). Catalysed by alpha-galactosidase: Slin_1907.
- D-Glyceraldehyde <=> D-Glycerate. D-Glyceraldehyde + NAD+ + H2O <=> D-Glycerate + NADH + H+ (R01752, EC 1.2.1.3). Catalysed by aldehyde dehydrogenase (NAD+): Slin_1742.
- D-Glycerate => 2-Phospho-D-glycerate. D-Glycerate + ATP <=> 2-Phospho-D-glycerate + ADP (R08572, EC 2.7.1.165). Catalysed by glycerate 2-kinase: Slin_1926.
- Glycerol <=> D-Glyceraldehyde. Glycerol + NADP+ <=> D-Glyceraldehyde + NADPH + H+ (R01041, EC 1.1.1.2). Catalysed by alcohol dehydrogenase (NADP+): Slin_0360, Slin_3779.
- Acyl-[acyl-carrier protein] => Acyl phosphate. Acyl-[acyl-carrier protein] + Orthophosphate <=> Acyl phosphate + Acyl-carrier protein (R12240, EC 2.3.1.274). Catalysed by phosphate acyltransferase: Slin_5249.

The pathway described above: Glycerolipid metabolism - Spirosoma linguale
KEGG pathway sli00561
Class: Metabolism > Lipid metabolism
